FAD biosynthesis in Haloferax sulfurifontis ATCC BAA-897

Class: Cofactor biosynthesis. Proteins placed by automatic annotation (unreviewed entries).

Sub-pathway: FAD from FMN
Step 1 of 1: FAD synthase (EC 2.7.7.2). Genes: ribL (C441_08646, M0IC13)
  FMN + ATP + H(+) = FAD + diphosphate [RHEA:17237]
